Polypeptide chain elongation in Snodgrassella communis

Class: Protein biosynthesis. Proteins placed by automatic annotation (unreviewed entries).

Other members. Genes: efp (SALWKB29_1386, A0A836MPH2)
